A KEGG organism pathway
Organism: Agrobacterium arsenijevicii (Prokaryotes > Bacteria > Alphaproteobacteria > Agrobacterium)
Derived from the reference map by orthology, which does not show that the pathway is active here.
Only part of this genome's gene assignments is listed here.

## Reactions
D-Glutamine => D-Glutamate. D-Glutamine + H2O <=> D-Glutamate + Ammonia (R01579, EC 3.5.1.2). Catalysed by phosphoribosylformylglycinamidine synthase subunit PurQ / glutaminase: purQ (AB1J11_007685).
L-Glutamate <=> D-Glutamate (R00260, EC 5.1.1.3). Catalysed by glutamate racemase: murI (AB1J11_007795).
LL-2,6-Diaminoheptanedioate <=> meso-2,6-Diaminoheptanedioate (R02735, EC 5.1.1.7). Catalysed by diaminopimelate epimerase: dapF (AB1J11_011900).

Name of this pathway: D-Amino acid metabolism - Agrobacterium arsenijevicii
KEGG pathway aars00470
Class: Metabolism > Metabolism of other amino acids
